tRNA processing pathway I

Organism: Listeria monocytogenes 10403S
Source: 10403s_RastCyc 1.0.2.1
This pathway was predicted computationally in this organism.

Reaction steps:
1. a polycistronic tRNA precursor => a tRNA precursor with a 5' extension and a long 3' trailer + a polycistronic tRNA precursor (EC 3.1.26.12; RXN0-6478)
   no enzyme is linked to this step in the database
2. a tRNA precursor with a 5' extension and a long 3' trailer => a tRNA precursor with a 5' extension and a short 3' extension + n nucleoside 5'-monophosphate (EC 3.1.13.1; RXN0-6479)
   enzyme: ribonuclease, encoded by LMRG_00781; evidence: computational, PMID 15189570
3. a polycistronic tRNA precursor => a tRNA precursor with a 5' extension and a short 3' extension + a polycistronic tRNA precursor (EC 3.1.26.12; RXN0-6485)
   no enzyme is linked to this step in the database
4. a tRNA precursor with a 5' extension and a short 3' extension => a tRNA precursor with a short 3' extension + a single-stranded RNA (EC 3.1.26.5; 3.1.26.5-RXN)
   enzyme: Ribonuclease P protein component (EC 3.1.26.5), encoded by LMRG_02426
   follows step 2
5. a tRNA precursor with a short 3' extension => an uncharged tRNA + n nucleoside 5'-monophosphate (EC 3.1.13.5; RXN0-6484)
   no enzyme is linked to this step in the database
6. a tRNA precursor with a short 3' extension + n phosphate => an uncharged tRNA + n ribonucleoside diphosphate (EC 2.7.7.56; RXN0-6482)
   enzyme: phosphate-dependent exonuclease, encoded by LMRG_00684; evidence: computational, PMID 15189570
   follows step 4
7. a tRNA precursor with a 5' extension and a short 3' extension => a tRNA precursor with a 5' extension + a ribonucleoside 5'-monophosphate (EC 3.1.13.5; RXN0-6483)
   no enzyme is linked to this step in the database
   follows step 3, 2
8. a tRNA precursor with a 5' extension and a short 3' extension + n phosphate => a tRNA precursor with a 5' extension + a ribonucleoside diphosphate (EC 2.7.7.56; RXN0-6481)
   enzyme: phosphate-dependent exonuclease, encoded by LMRG_00684; evidence: computational, PMID 15189570
   follows step 3, 2
9. a tRNA precursor with a 5' extension and a long 3' trailer => a tRNA precursor with a 5' extension + a ribonucleoside 5'-monophosphate (EC 3.1.13.1; RXN0-4222)
   enzyme: RNase BN exoribonuclease, encoded by LMRG_01799; evidence: computational, PMID 15189570
   follows step 1
10. a tRNA precursor with a 5' extension => an uncharged tRNA + a single-stranded RNA (EC 3.1.26.5; RXN0-6480)
   no enzyme is linked to this step in the database
   follows step 7, 8

Genes (4): LMRG_00781, LMRG_02426, LMRG_00684, LMRG_01799

Identifier: PWY0-1479
Pathway class: Nucleic Acid Processing
Evidence: computational
